Organism: Cucumis sativus
Source: MapMan bin assignment (MapMan store resource 536)

Genes assigned to this bin (1):
- csav3_1g014020

MapMan bin: Protein biosynthesis > organelle machinery > mitochondrial ribosome biogenesis > large ribosomal subunit proteome > component bL19m
Identifier: 17.6.1.2.17
Parent bin: Protein biosynthesis > organelle machinery > mitochondrial ribosome biogenesis > large ribosomal subunit proteome
